Adenosylcobalamin biosynthesis in Orenia metallireducens

Class: Cofactor biosynthesis. Proteins placed by automatic annotation (unreviewed entries).

Sub-pathway: cob(II)yrinate a,c-diamide from sirohydrochlorin (anaerobic route)
Step 6 of 10: cobalt-precorrin-5B (C(1))-methyltransferase (EC 2.1.1.195). Genes: cbiD (U472_08920, A0A1C0A7A3), cbiD (SAMN06265827_10956, A0A285GPY3)
  Co-precorrin-5B + S-adenosyl-L-methionine = Co-precorrin-6A + S-adenosyl-L-homocysteine [RHEA:26285]
Step 10 of 10: cobyrinate a,c-diamide synthase (glutamine-hydrolyzing) (EC 6.3.5.11). Genes: cbiA (U472_08980, A0A1C0A7A7), cbiA (SAMN06265827_10969, A0A285GSP1)
  cob(II)yrinate + 2 L-glutamine + 2 ATP + 2 H2O = cob(II)yrinate a,c diamide + 2 L-glutamate + 2 ADP + 2 phosphate + 2 H(+) [RHEA:26289]

Sub-pathway: adenosylcobalamin from cob(II)yrinate a,c-diamide
Step 5 of 7: adenosylcobinamide-phosphate guanylyltransferase (EC 2.7.7.62); adenosylcobinamide kinase (EC 2.7.1.156). Genes: U472_08960 (A0A1C0A796)
  adenosylcob(III)inamide phosphate + GTP + H(+) = adenosylcob(III)inamide-GDP + diphosphate [RHEA:22712]
  adenosylcob(III)inamide + GTP = adenosylcob(III)inamide phosphate + GDP + H(+) [RHEA:15765]
  adenosylcob(III)inamide + ATP = adenosylcob(III)inamide phosphate + ADP + H(+) [RHEA:15769]
Step 5 of 7: adenosylcobinamide-phosphate guanylyltransferase (EC 2.7.7.62); adenosylcobinamide kinase (EC 2.7.1.156). Genes: SAMN06265827_10965 (A0A285GSM0)
  adenosylcob(III)inamide phosphate + GTP + H(+) = adenosylcob(III)inamide-GDP + diphosphate [RHEA:22712]
  adenosylcob(III)inamide + ATP = adenosylcob(III)inamide phosphate + ADP + H(+) [RHEA:15769]
  adenosylcob(III)inamide + GTP = adenosylcob(III)inamide phosphate + GDP + H(+) [RHEA:15765]
Step 7 of 7: adenosylcobinamide-GDP ribazoletransferase (EC 2.7.8.26). Genes: cobS (SAMN06265827_10972, A0A285GPE5)
  alpha-ribazole + adenosylcob(III)inamide-GDP = adenosylcob(III)alamin + GMP + H(+) [RHEA:16049]
  alpha-ribazole 5'-phosphate + adenosylcob(III)inamide-GDP = adenosylcob(III)alamin 5'-phosphate + GMP + H(+) [RHEA:23560]
Step 7 of 7: adenosylcobinamide-GDP ribazoletransferase (EC 2.7.8.26). Genes: cobS (U472_08995, A0A1C0A7D3)
  alpha-ribazole 5'-phosphate + adenosylcob(III)inamide-GDP = adenosylcob(III)alamin 5'-phosphate + GMP + H(+) [RHEA:23560]
  alpha-ribazole + adenosylcob(III)inamide-GDP = adenosylcob(III)alamin + GMP + H(+) [RHEA:16049]

Not placed at a step:
Member: threonine-phosphate decarboxylase (EC 4.1.1.81). Genes: U472_09015 (A0A1C0A7C2), SAMN06265827_10976 (A0A285GPH0)
  O-phospho-L-threonine + H(+) = (R)-1-aminopropan-2-yl phosphate + CO2 [RHEA:11492]
Other members. Genes: U472_08930 (A0A1C0A794), U472_08915 (A0A1C0A7A2), U472_08950 (A0A1C0A7A5), cobQ (U472_08965, A0A1C0A7B2), cobQ (U472_08970, A0A1C0A7B9), U472_08935 (A0A1C0A7C0), U472_08925 (A0A1C0A7D8), U472_08955 (A0A1C0A7E4), cobD (U472_08975, A0A1C0A7E7), SAMN06265827_10955 (A0A285GNX7), cbiM (SAMN06265827_10950, A0A285GP77), SAMN06265827_10958 (A0A285GP81), cbiN (SAMN06265827_10951, A0A285GPU9), SAMN06265827_10962 (A0A285GS18), cobQ (SAMN06265827_10966, A0A285GS41), cobD (SAMN06265827_10968, A0A285GS49), SAMN06265827_10957 (A0A285GSI0), SAMN06265827_10959 (A0A285GSJ0), SAMN06265827_10963 (A0A285GSL0), cobQ (SAMN06265827_10967, A0A285GSN1)
